(R)-pantothenate biosynthesis in Dethiobacter alkaliphilus AHT 1

Class: Cofactor biosynthesis. Proteins placed by automatic annotation (unreviewed entries).

Sub-pathway: (R)-pantoate from 3-methyl-2-oxobutanoate
Step 1 of 2: 3-methyl-2-oxobutanoate hydroxymethyltransferase (EC 2.1.2.11). Genes: panB (DealDRAFT_2009, C0GHQ0)
  (6R)-5,10-methylene-5,6,7,8-tetrahydrofolate + 3-methyl-2-oxobutanoate + H2O = 2-dehydropantoate + (6S)-5,6,7,8-tetrahydrofolate [RHEA:11824]
Step 2 of 2: 2-dehydropantoate 2-reductase (EC 1.1.1.169). Genes: DealDRAFT_2018 (C0GHQ9)
  (R)-pantoate + NADP(+) = 2-dehydropantoate + NADPH + H(+) [RHEA:16233]

Sub-pathway: beta-alanine from L-aspartate
Step 1 of 1: aspartate 1-decarboxylase (EC 4.1.1.11). Genes: panD (DealDRAFT_2011, C0GHQ2)
  L-aspartate + H(+) = beta-alanine + CO2 [RHEA:19497]

Sub-pathway: (R)-pantothenate from (R)-pantoate and beta-alanine
Step 1 of 1: pantoate--beta-alanine ligase (AMP-forming) (EC 6.3.2.1). Genes: panC (DealDRAFT_2010, C0GHQ1)
  (R)-pantoate + beta-alanine + ATP = (R)-pantothenate + AMP + diphosphate + H(+) [RHEA:10912]
